Organism: Lwoffella lincolnii. Proteins placed by automatic annotation (unreviewed entries).

Sub-pathway: phosphatidylethanolamine from CDP-diacylglycerol
Step 2 of 2: phosphatidylserine decarboxylase (EC 4.1.1.65). Genes: psd (B0682_09130, A0A1T0C7N7)
  a 1,2-diacyl-sn-glycero-3-phospho-L-serine + H(+) = a 1,2-diacyl-sn-glycero-3-phosphoethanolamine + CO2 [RHEA:20828]

Pathway: phosphatidylethanolamine biosynthesis (phospholipid metabolism) in Lwoffella lincolnii.
